Integrated stress response (ISR) signaling pathway - Candidatus Pantoea soli
KEGG pathway pdis04156
Organism: Candidatus Pantoea soli (Prokaryotes > Bacteria > Enterobacteria > Pantoea)
The steps and any description are KEGG's general ones. This genome's genes are matched to them by orthology.
Class: Cellular Processes > Cell growth and death

Genes:
- htpG (D8B20_04770): molecular chaperone HtpG [K04079]
- D8B20_02185: tRNA-Met [K14230]
- D8B20_05165: tRNA-Met [K14230]
- D8B20_05185: tRNA-Met [K14230]
- D8B20_13760: tRNA-Met [K14230]
- D8B20_13765: tRNA-Met [K14230]
- D8B20_13770: tRNA-Met [K14230]
- D8B20_14850: tRNA-Met [K14230]
- dnaK (D8B20_03060): molecular chaperone DnaK [K04043]
- groL (D8B20_01855): chaperonin GroEL [K04077; EC 5.6.1.7]
- D8B20_09995: gamma-glutamylcyclotransferase [K07232; EC 4.3.2.7]
